MapMan bin: Amino acid metabolism > biosynthesis > glutamate family > glutamate-derived amino acids > arginine
Species: Carpinus fangiana
Database: MapMan bin assignment (PLAZA 5.0)
Identifier: 4.1.1.1.2
Parent bin: Amino acid metabolism > biosynthesis > glutamate family > glutamate-derived amino acids
Child terms with annotated genes: Amino acid metabolism > biosynthesis > glutamate family > glutamate-derived amino acids > arginine > carbamoyl phosphate synthetase heterodimer (4); Amino acid metabolism > biosynthesis > glutamate family > glutamate-derived amino acids > arginine > ornithine carbamoyltransferase (2); Amino acid metabolism > biosynthesis > glutamate family > glutamate-derived amino acids > arginine > argininosuccinate synthetase (2); Amino acid metabolism > biosynthesis > glutamate family > glutamate-derived amino acids > arginine > argininosuccinate lyase (2)

Amino acid metabolism > biosynthesis > glutamate family > glutamate-derived amino acids > arginine > carbamoyl phosphate synthetase heterodimer (4):
Cfa022738, Cfa002865, Cfa011371, Cfa021606

Amino acid metabolism > biosynthesis > glutamate family > glutamate-derived amino acids > arginine > ornithine carbamoyltransferase (2):
Cfa013854, Cfa022292

Amino acid metabolism > biosynthesis > glutamate family > glutamate-derived amino acids > arginine > argininosuccinate synthetase (2):
- Cfa018844
- Cfa022737

Amino acid metabolism > biosynthesis > glutamate family > glutamate-derived amino acids > arginine > argininosuccinate lyase (2):
- Cfa013797
- Cfa022469
